Pathway: Basal transcription factors - Fusarium musae
KEGG pathway fmu03022
Organism: Fusarium musae (Eukaryotes > Fungi > Ascomycetes > Sordariomycetes)
Genes are placed on KEGG's reference pathway by orthology. The organism may not use every step.
Class: Genetic Information Processing > Transcription

## Genes
J7337_001431: hypothetical protein [K03122]
TOA2 (J7337_004223): Transcription initiation factor IIA small chain (TFIIA 13.5 kDa subunit) [K03123]
J7337_000941: hypothetical protein [K03124]
J7337_008438: hypothetical protein [K03120]
J7337_003769: hypothetical protein [K23358; EC 2.3.1.48]
J7337_003960: hypothetical protein [K03128]
J7337_000886: hypothetical protein [K03132]
J7337_000792: hypothetical protein [K14650]
J7337_000242: hypothetical protein [K03134]
J7337_010534: hypothetical protein [K03130]
J7337_006711: hypothetical protein [K03126]
J7337_009337: hypothetical protein [K03131]
J7337_001358: hypothetical protein [K03133]
J7337_011568: hypothetical protein [K03140]
J7337_006504: hypothetical protein [K03135]
J7337_006928: hypothetical protein [K03127]
J7337_010645: hypothetical protein [K03136]
J7337_008397: hypothetical protein [K03137]
J7337_011731: hypothetical protein [K03138]
J7337_000775: hypothetical protein [K03139; EC 5.6.2.-]
J7337_011777: hypothetical protein [K03141]
J7337_006672: hypothetical protein [K03142]
J7337_009932: hypothetical protein [K03143]
J7337_008187: hypothetical protein [K03144]
PTR8_1 (J7337_002463): transcription factor TFIIH complex ERCC-3 subunit [K10843; EC 5.6.2.4]
PTR8_2 (J7337_007740): transcription factor TFIIH complex ERCC-3 subunit [K10843; EC 5.6.2.4]
RAD15 (J7337_011762): DNA-dependent ATPase of the nucleotide excision repair factor 4 complex [K10844; EC 5.6.2.3]
TFB5 (J7337_005715): TFIIH complex subunit tfb5 [K10845]
J7337_003115: hypothetical protein [K02202; EC 2.7.11.22, 2.7.11.23]
J7337_003647: hypothetical protein [K10842]
J7337_010376: hypothetical protein [K06634]
